EMBL GEMs Nitrolancea hollandica Lb: Valine, leucine, and isoleucine metabolism
Organism: Nitrolancea hollandica Lb
15 reactions and 14 genes.
The model file names no subsystems; reactions are grouped by the subsystem or pathway that their identifiers have in BiGG, VMH, KEGG or MetaCyc, so a group may be only a fragment of its pathway.

- 2-Oxobutanoate + H+ + Pyruvate → (S)-2-Aceto-2-hydroxybutanoate + CO2 in the cytosol. 2-aceto-2-hydroxybutanoate synthase (EC 2.2.1.6), encoded by (WP_008474869.1 and WP_008474871.1) or (WP_008474869.1 and WP_008481134.1).
- (S)-2-Aceto-2-hydroxybutanoate + H+ + Nicotinamide adenine dinucleotide phosphate - reduced ⇌ (R)-2,3-Dihydroxy-3-methylpentanoate + Nicotinamide adenine dinucleotide phosphate in the cytosol. Ketol-acid reductoisomerase (2-Acetolactate) (EC 1.1.1.86), encoded by WP_008474868.1.
- (R)-2,3-Dihydroxy-3-methylpentanoate → (S)-3-Methyl-2-oxopentanoate + H2O in the cytosol. Dihydroxy-acid dehydratase (2,3-dihydroxy-3-methylpentanoate) (EC 4.2.1.9), encoded by WP_008479518.1 or WP_040668243.1.
- 2-Oxoglutarate + L-Isoleucine ⇌ (S)-3-Methyl-2-oxopentanoate + L-Glutamate in the cytosol. Isoleucine transaminase (EC 2.6.1.42), encoded by WP_008474400.1 or WP_008475174.1 or WP_008477539.1.
- 2-Oxoglutarate + L-Leucine ⇌ 4-Methyl-2-oxopentanoate + L-Glutamate in the cytosol. Leucine transaminase (EC 2.6.1.67), encoded by WP_008474400.1 or WP_008477539.1.
- 4-Methyl-2-oxopentanoate + L-Glutamate → 2-Oxoglutarate + L-Leucine in the cytosol. Leucine transaminase (irreversible) (EC 2.6.1.67), encoded by WP_008474400.1 or WP_008475174.1.
- 2-Oxoglutarate + L-Valine ⇌ 3-Methyl-2-oxobutanoate + L-Glutamate in the cytosol. Valine transaminase (EC 2.6.1.6), encoded by WP_008474400.1 or WP_008475174.1 or WP_008477539.1.
- 3-Methyl-2-oxobutanoate + Acetyl-CoA + H2O → 3-Carboxy-3-hydroxy-4-methylpentanoate + Coenzyme A + H+ in the cytosol. 2-isopropylmalate synthase (EC 2.3.3.13), encoded by WP_083856582.1.
- 2-Isopropylmaleate + H2O ⇌ 3-Carboxy-3-hydroxy-4-methylpentanoate in the cytosol. 2-isopropylmalate hydratase (EC 4.2.1.33), encoded by (WP_008475026.1 and WP_008475028.1) or (WP_008475028.1 and WP_008477401.1).
- H+ + 2 Pyruvate → (S)-2-Acetolactate + CO2 in the cytosol. Acetolactate synthase (EC 2.2.1.6), encoded by (WP_008474869.1 and WP_008474871.1) or (WP_008474869.1 and WP_008481134.1).
- (R)-2,3-Dihydroxy-3-methylbutanoate + Nicotinamide adenine dinucleotide phosphate ⇌ (S)-2-Acetolactate + H+ + Nicotinamide adenine dinucleotide phosphate - reduced in the cytosol. Ketol-acid reductoisomerase (2,3-dihydroxy-3-methylbutanoate) (EC 1.1.1.86), encoded by WP_008474868.1.
- (R)-2,3-Dihydroxy-3-methylbutanoate → 3-Methyl-2-oxobutanoate + H2O in the cytosol. Dihydroxy-acid dehydratase (2,3-dihydroxy-3-methylbutanoate) (EC 4.2.1.9), encoded by WP_008479518.1 or WP_040668243.1.
- 3-Carboxy-2-hydroxy-4-methylpentanoate + Nicotinamide adenine dinucleotide → 3-Carboxy-4-methyl-2-oxopentanoate + H+ + Nicotinamide adenine dinucleotide - reduced in the cytosol. 3-isopropylmalate dehydrogenase (EC 1.1.1.85), encoded by WP_008475031.1.
- 3-Carboxy-4-methyl-2-oxopentanoate + H+ → 4-Methyl-2-oxopentanoate + CO2 in the cytosol. 2-Oxo-4-methyl-3-carboxypentanoate decarboxylation (EC 1.1.1.85), spontaneous (no gene).
- 3-Carboxy-2-hydroxy-4-methylpentanoate ⇌ 2-Isopropylmaleate + H2O in the cytosol. 3-isopropylmalate dehydratase (EC 4.2.1.33), encoded by (WP_008475026.1 and WP_008475028.1) or (WP_008475028.1 and WP_008477401.1).